# Protein modification > phosphorylation > TKL protein kinase superfamily > receptor-like protein kinase (RLCK-XI)

Organism: Davidia involucrata
Source: MapMan bin assignment (PLAZA 5.0)

Genes assigned to this bin (4):
- Dinv08004
- Dinv21414
- Dinv28515
- Dinv32400

Identifier: 18.4.1.41
Parent bin: Protein modification > phosphorylation > TKL protein kinase superfamily
